Protein biosynthesis > translation initiation > Pre-Initiation Complex (PIC) module > eIF2 Met-tRNA binding factor activity > eIF2 Met-tRNA binding factor complex
Petunia axillaris, MapMan bin assignment (PLAZA 5.0)

Identifier: 17.4.1.2.1
Parent bin: Protein biosynthesis > translation initiation > Pre-Initiation Complex (PIC) module > eIF2 Met-tRNA binding factor activity
Child terms with annotated genes: Protein biosynthesis > translation initiation > Pre-Initiation Complex (PIC) module > eIF2 Met-tRNA binding factor activity > eIF2 Met-tRNA binding factor complex > component eIF2-alpha (3); Protein biosynthesis > translation initiation > Pre-Initiation Complex (PIC) module > eIF2 Met-tRNA binding factor activity > eIF2 Met-tRNA binding factor complex > component eIF2-beta (2); Protein biosynthesis > translation initiation > Pre-Initiation Complex (PIC) module > eIF2 Met-tRNA binding factor activity > eIF2 Met-tRNA binding factor complex > component eIF2-gamma (4)

Protein biosynthesis > translation initiation > Pre-Initiation Complex (PIC) module > eIF2 Met-tRNA binding factor activity > eIF2 Met-tRNA binding factor complex > component eIF2-alpha (3):
Peaxi162Scf00284g00529, Peaxi162Scf00246g01218, Peaxi162Scf00304g00128

Protein biosynthesis > translation initiation > Pre-Initiation Complex (PIC) module > eIF2 Met-tRNA binding factor activity > eIF2 Met-tRNA binding factor complex > component eIF2-beta (2):
Peaxi162Scf00352g00074, Peaxi162Scf00395g00123

Protein biosynthesis > translation initiation > Pre-Initiation Complex (PIC) module > eIF2 Met-tRNA binding factor activity > eIF2 Met-tRNA binding factor complex > component eIF2-gamma (4):
Peaxi162Scf00003g00312, Peaxi162Scf00246g01115, Peaxi162Scf00516g00042, Peaxi162Scf00646g00319
